Alanine, aspartate and glutamate metabolism - Porphyrobacter sp. LM 6
KEGG pathway porl00250
Organism: Porphyrobacter sp. LM 6 (Prokaryotes > Bacteria > Alphaproteobacteria > Porphyrobacter)
Projected from a reference pathway through KEGG orthologs, so not all of it need apply to this organism.
Class: Metabolism > Amino acid metabolism

## Reactions
  Succinate semialdehyde => Succinate. Succinate semialdehyde + NAD+ + H2O <=> Succinate + NADH + H+ (R00713, EC 1.2.1.16). Catalysed by succinate-semialdehyde dehydrogenase / glutarate-semialdehyde dehydrogenase: BG023_111138, BG023_112497.
  Succinate semialdehyde => Succinate. Succinate semialdehyde + NADP+ + H2O <=> Succinate + NADPH + H+ (R00714, EC 1.2.1.16, 1.2.1.79). Catalysed by succinate-semialdehyde dehydrogenase / glutarate-semialdehyde dehydrogenase: BG023_111138, BG023_112497.
  L-Glutamate <=> Ammonia + 2-Oxoglutarate. L-Glutamate + NAD+ + H2O <=> 2-Oxoglutarate + Ammonia + NADH + H+ (R00243, EC 1.4.1.2). Catalysed by glutamate dehydrogenase: BG023_11373.
  L-Glutamate <=> Ammonia + 2-Oxoglutarate. L-Glutamate + NADP+ + H2O <=> 2-Oxoglutarate + Ammonia + NADPH + H+ (R00248, EC 1.4.1.13). Catalysed by glutamate synthase (NADPH) large chain: BG023_11570; glutamate synthase (NADPH) small chain: BG023_11569.
  L-Glutamine + 2-Oxoglutarate => L-Glutamate. 2 L-Glutamate + NADP+ <=> L-Glutamine + 2-Oxoglutarate + NADPH + H+ (R00114, EC 1.4.1.13). Catalysed by glutamate synthase (NADPH) large chain: BG023_11570; glutamate synthase (NADPH) small chain: BG023_11569.
  L-Glutamate => L-Glutamine. ATP + L-Glutamate + Ammonia <=> ADP + Orthophosphate + L-Glutamine (R00253, EC 6.3.1.2). Catalysed by glutamine synthetase: BG023_111262.
  L-Glutamine => Ammonia + L-Glutamate. L-Glutamine + H2O <=> L-Glutamate + Ammonia (R00256, EC 3.5.1.2, 6.3.5.5). Catalysed by carbamoyl-phosphate synthase large subunit: BG023_111859; carbamoyl-phosphate synthase small subunit: BG023_111857; phosphoribosylformylglycinamidine synthase subunit PurQ / glutaminase: BG023_111401.
  L-Glutamine => Carbamoyl phosphate. 2 ATP + L-Glutamine + HCO3- + H2O <=> 2 ADP + Orthophosphate + L-Glutamate + Carbamoyl phosphate (R00575, EC 6.3.5.5). Catalysed by carbamoyl-phosphate synthase large subunit: BG023_111859; carbamoyl-phosphate synthase small subunit: BG023_111857.
  L-Glutamine => D-Glucosamine 6-phosphate. L-Glutamine + D-Fructose 6-phosphate <=> L-Glutamate + D-Glucosamine 6-phosphate (R00768, EC 2.6.1.16). Catalysed by glutamine---fructose-6-phosphate transaminase (isomerizing): BG023_111399.
  L-Glutamine => 5-Phosphoribosylamine. 5-Phosphoribosylamine + Diphosphate + L-Glutamate <=> L-Glutamine + 5-Phospho-alpha-D-ribose 1-diphosphate + H2O (R01072, EC 2.4.2.14). Catalysed by amidophosphoribosyltransferase: BG023_112091.
  (S)-1-Pyrroline-5-carboxylate <=> L-Glutamate. (S)-1-Pyrroline-5-carboxylate + NAD+ + 2 H2O <=> L-Glutamate + NADH + H+ (R00707, EC 1.2.1.88). Catalysed by RHH-type transcriptional regulator, proline utilization regulon repressor / proline dehydrogenase / delta 1-pyrroline-5-carboxylate dehydrogenase: BG023_11675.
  (S)-1-Pyrroline-5-carboxylate <=> L-Glutamate. (S)-1-Pyrroline-5-carboxylate + NADP+ + 2 H2O <=> L-Glutamate + NADPH + H+ (R00708, EC 1.2.1.88). Catalysed by RHH-type transcriptional regulator, proline utilization regulon repressor / proline dehydrogenase / delta 1-pyrroline-5-carboxylate dehydrogenase: BG023_11675.
  Pyruvate => L-Alanine. L-Alanine + NAD+ + H2O <=> Pyruvate + Ammonia + NADH + H+ (R00396, EC 1.4.1.1). Catalysed by alanine dehydrogenase: BG023_112496.
  L-Aspartate => Oxaloacetate. L-Aspartate + H2O + Oxygen <=> Oxaloacetate + Ammonia + Hydrogen peroxide (R00357, EC 1.4.3.16). Catalysed by L-aspartate oxidase: BG023_11647.
  L-Asparagine => L-Aspartate. L-Asparagine + H2O <=> L-Aspartate + Ammonia (R00485, EC 3.5.1.1). Catalysed by L-asparaginase: BG023_111342; L-asparaginase / beta-aspartyl-peptidase: BG023_11809.
  L-Aspartate <=> D-Aspartate (R00491, EC 5.1.1.13). Catalysed by aspartate racemase: BG023_111389.
  L-Aspartate <=> L-Asparagine. ATP + L-Aspartate + L-Glutamine + H2O <=> AMP + Diphosphate + L-Asparagine + L-Glutamate (R00578, EC 6.3.5.4). Catalysed by asparagine synthase (glutamine-hydrolysing): BG023_112054.
  L-Aspartate => N6-(1,2-Dicarboxyethyl)-AMP. GTP + IMP + L-Aspartate <=> GDP + Orthophosphate + N6-(1,2-Dicarboxyethyl)-AMP (R01135, EC 6.3.4.4). Catalysed by adenylosuccinate synthase: BG023_111332.
  N6-(1,2-Dicarboxyethyl)-AMP => Fumarate. N6-(1,2-Dicarboxyethyl)-AMP <=> Fumarate + AMP (R01083, EC 4.3.2.2). Catalysed by adenylosuccinate lyase: BG023_112197.
  L-Aspartate => N-Carbamoyl-L-aspartate. Carbamoyl phosphate + L-Aspartate <=> Orthophosphate + N-Carbamoyl-L-aspartate (R01397, EC 2.1.3.2). Catalysed by aspartate carbamoyltransferase catalytic subunit: BG023_112782.
  L-Aspartate => N-(L-Arginino)succinate. ATP + L-Citrulline + L-Aspartate <=> AMP + Diphosphate + N-(L-Arginino)succinate (R01954, EC 6.3.4.5). Catalysed by argininosuccinate synthase: BG023_112247.
  N-(L-Arginino)succinate => Fumarate. N-(L-Arginino)succinate <=> Fumarate + L-Arginine (R01086, EC 4.3.2.1). Catalysed by argininosuccinate lyase: BG023_111338.
